2016519.3 (emmamglass/ProbioticsAndWomensHealth): Phenylalanine, tyrosine and tryptophan biosynthesis
Organism: Francisella opportunistica
18 reactions and 24 genes.
The model file names no subsystems; reactions are grouped by the subsystem or pathway that their identifiers have in BiGG, VMH, KEGG or MetaCyc, so a group may be only a fragment of its pathway.
Gene identifiers with a prefix, such as frm:BBG19_1285, appear to be sequence matches in KEGG and can belong to other species.

1. Shikimate 5-Dehydrogenase (rxn27110_c), EC 1.1.1.25, 1.1.1.282
   Shikimate + NADP ⇌ 3-Dehydroshikimate + NADPH + H+  (cytosol)
   Genes: frm:BBG19_1285 or frm:BBG19_0045

2. 3-DEHYDROQUINATE-DEHYDRATASE-RXN (rxn30580_c), EC 4.2.1.10
   5-Dehydroquinate ⇌ H2O + 3-Dehydroshikimate  (cytosol)
   Genes: frm:BBG19_1234

3. L-Arogenate hydro-lyase (decarboxylating) (rxn19253_c), EC 4.2.1.51, 4.2.1.91
   Pretyrosine + H+ → H2O + CO2 + L-Phenylalanine  (cytosol)
   Genes: frm:BBG19_0166 or frm:BBG19_1143

4. ATP:shikimate 3-phosphotransferase (rxn38710_c), EC 2.7.1.71
   ATP + Shikimate ⇌ ADP + H+ + 3-phosphoshikimate  (cytosol)
   Genes: frm:BBG19_1081

5. 3-Phosphoshikimate 1-Carboxyvinyltransferase (rxn33166_c), EC 2.5.1.19
   3-phosphoshikimate + Phosphoenolpyruvate → 5-O--1-Carboxyvinyl-3-phosphoshikimate + Phosphate  (cytosol)
   Genes: rar:RIA_1481 or frm:BBG19_1110

6. Chorismate Synthase (rxn32460_c), EC 4.2.3.5
   5-O--1-Carboxyvinyl-3-phosphoshikimate → Phosphate + Chorismate  (cytosol)
   Genes: frm:BBG19_1391

7. ANS (rxn38043_c), EC 4.1.3.27
   L-Glutamine + Chorismate → L-Glutamate + Pyruvate + H+ + Anthranilate  (cytosol)
   Genes: frm:BBG19_1744 or frm:BBG19_0847 or frm:BBG19_1745

8. ANPRT (rxn38274_c), EC 2.4.2.18
   Anthranilate + PRPP → N-5-phosphoribosyl-anthranilate + PPi + H+  (cytosol)
   Genes: daa:AKL17_1428 or frm:BBG19_1743

9. Pra Isomerase (rxn28082_c), EC 5.3.1.24
   N-5-phosphoribosyl-anthranilate ⇌ 1-(2-carboxyphenylamino)-1-deoxyribulose 5-phosphate  (cytosol)
   Genes: frm:BBG19_1702

10. 1-(2-Carboxyphenylamino)-1-deoxy-D-ribulose-5-phosphate (rxn33706_c), EC 4.1.1.48
   1-(2-carboxyphenylamino)-1-deoxyribulose 5-phosphate + H+ → Indoleglycerol phosphate + H2O + CO2  (cytosol)
   Genes: frm:BBG19_1702

11. (1S,2R)-1-C-(Indol-3-Yl)Glycerol 3-Phosphate D-Glyceraldehyde-3-Phosphate-Lyase (rxn33281_c), EC 4.1.2.8, 4.2.1.20
   Indoleglycerol phosphate ⇌ indol + Glyceraldehyde3-phosphate  (cytosol)
   Genes: frm:BBG19_1680 or frm:BBG19_1679

12. L-Serine hydro-lyase (adding indoleglycerol-phosphate) (rxn30979_c), EC 4.2.1.122, 4.2.1.20
   L-Serine + indol → L-Tryptophan + H2O  (cytosol)
   Genes: frm:BBG19_1680 or frm:BBG19_1679

13. Chorismate Pyruvate-Lyase (Amino-Accepting; Anthranilate-Forming) (rxn32242_c), EC 4.1.3.27
   NH3 + Chorismate → H2O + Pyruvate + H+ + Anthranilate  (cytosol)
   Genes: frm:BBG19_1744 or frm:BBG19_0847 or frm:BBG19_1745

14. Chorismate Mutase (rxn33299_c), EC 5.4.99.5
   Chorismate → Prephenate  (cytosol)
   Genes: frm:BBG19_0020 or hah:Halar_2530 or frm:BBG19_0017 or frm:BBG19_1429

15. Prephenate Dehydrogenase (rxn33078_c), EC 1.3.1.12
   Prephenate + NAD → p-hydroxyphenylpyruvate + NADH + CO2  (cytosol)
   Genes: frm:BBG19_0020 or tfo:BFO_1679

16. Prephenate Dehydratase (rxn33346_c), EC 4.2.1.51, 4.2.1.91
   H+ + Prephenate → Phenylpyruvate + H2O + CO2  (cytosol)
   Genes: frm:BBG19_0166 or frm:BBG19_1143

17. Dahpsyn-Rxn.N (rxn38069_c), EC 2.5.1.54, 4.1.2.15
   H2O + Phosphoenolpyruvate + D-Erythrose4-phosphate → DAHP + Phosphate  (cytosol)
   Genes: frm:BBG19_0861

18. 3-Dehydroquinate-Synthase-Rxn.D (rxn32559_c), EC 4.2.3.4
   DAHP → Phosphate + 5-Dehydroquinate  (cytosol)
   Genes: foo:CGC45_05440

Genes: daa:AKL17_1428, frm:BBG19_1743, frm:BBG19_1285, frm:BBG19_0045, frm:BBG19_1744, frm:BBG19_0847, frm:BBG19_1745, rar:RIA_1481, frm:BBG19_1110, frm:BBG19_0020, tfo:BFO_1679, hah:Halar_2530, frm:BBG19_0017, frm:BBG19_1429, frm:BBG19_0166, frm:BBG19_1143, frm:BBG19_1234, frm:BBG19_1081, frm:BBG19_1702, frm:BBG19_1680, frm:BBG19_1679, frm:BBG19_0861, foo:CGC45_05440, frm:BBG19_1391